# DNA damage response > nucleotide excision repair (NER) > multi-functional TFIIh complex > core module > subunit XPD

Organism: Cardamine hirsuta
Source: MapMan bin assignment (PLAZA 5.0)

Genes assigned to this bin (1):
- CARHR002530

Identifier: 14.6.3.2.1
Parent bin: DNA damage response > nucleotide excision repair (NER) > multi-functional TFIIh complex > core module
